# Phytohormone action > signalling peptides > CRP (cysteine-rich-peptide) category > EPF/EPFL-peptide activity

Organism: Marchantia polymorpha
Source: MapMan bin assignment (MapMan store resource 538)

Phytohormone action > signalling peptides > CRP (cysteine-rich-peptide) category > EPF/EPFL-peptide activity > EPF/EPFL-precursor polypeptide (2):
mapoly0020s0157 mapoly0069s0003

Phytohormone action > signalling peptides > CRP (cysteine-rich-peptide) category > EPF/EPFL-peptide activity > ERF-peptide receptor (ER) (1):
mapoly0070s0019

Phytohormone action > signalling peptides > CRP (cysteine-rich-peptide) category > EPF/EPFL-peptide activity > EPF-peptide co-receptor (TMM) (1):
- mapoly0066s0046

Identifier: 11.10.2.3
Parent bin: Phytohormone action > signalling peptides > CRP (cysteine-rich-peptide) category
Child terms with annotated genes: Phytohormone action > signalling peptides > CRP (cysteine-rich-peptide) category > EPF/EPFL-peptide activity > EPF/EPFL-precursor polypeptide (2); Phytohormone action > signalling peptides > CRP (cysteine-rich-peptide) category > EPF/EPFL-peptide activity > ERF-peptide receptor (ER) (1); Phytohormone action > signalling peptides > CRP (cysteine-rich-peptide) category > EPF/EPFL-peptide activity > EPF-peptide co-receptor (TMM) (1)
